# Cytoskeleton organisation > microfilament network > actin polymerisation > Arp2/3 actin polymerization initiation complex > component ArpC5

Organism: Solanum lycopersicum
Source: MapMan bin assignment (PLAZA 5.0)

Genes assigned to this bin (1):
- LOC101261066 (actin-related protein 2/3 complex subunit 5A)

Identifier: 20.2.2.1.7
Parent bin: Cytoskeleton organisation > microfilament network > actin polymerisation > Arp2/3 actin polymerization initiation complex
